Novobiocin biosynthesis in Listeria welshimeri serovar 6b (strain ATCC 35897 / DSM 20650 / SLCC5334)
Subsystem of Path2Models BMID000000140329, a genome-scale metabolic model of Listeria welshimeri serovar 6b (strain ATCC 35897 / DSM 20650 / SLCC5334). It holds 2 reactions and 4 genes.
The model assigns no subsystems; reactions are grouped by the KEGG pathway of their KEGG reaction, so a group may be only a fragment of its pathway. Arrows are two-way because the pipeline did not curate directions.

1. L-tyrosine:2-oxoglutarate aminotransferase (MNXR32524_i), EC 2.6.1.1, 2.6.1.5, 2.6.1.57, 2.6.1.9
   2-oxoglutarate + L-tyrosine zwitterion <-> 3-(4-hydroxyphenyl)pyruvate + L-glutamate  (intracellular)
   Genes: lwe1916 or lwe1951

2. Prephenate:NAD+ oxidoreductase(decarboxylating) (MNXR4402_i), EC 1.3.1.12, 1.3.1.43, 1.3.1.52
   prephenate + NAD(+) <-> NADH(2-) + CO(2) + 3-(4-hydroxyphenyl)pyruvate  (intracellular)
   Genes: lwe1950 or MetaCyc_GI5X_2000_MONOMER